One subsystem of EMBL GEMs Cucumibacter marinus DSM 18995, a genome-scale metabolic model of Cucumibacter marinus DSM 18995: 10 reactions and 14 genes.
The model file names no subsystems; reactions are grouped by the subsystem or pathway that their identifiers have in BiGG, VMH, KEGG or MetaCyc, so a group may be only a fragment of its pathway.

1. Oxoglutarate dehydrogenase (dihydrolipoamide S-succinyltransferase), EC 2.3.1.61
   Coenzyme A + S Succinyldihydrolipoamide → Succinyl-CoA + Dihydrolipoamide  (cytosol)
   Genes: WP_029041285.1 or WP_029042493.1

2. Succinyl-CoA synthetase (ADP-forming), EC 6.2.1.5
   ATP + Coenzyme A + Succinate ⇌ ADP + Phosphate + Succinyl-CoA  (cytosol)
   Genes: WP_029041280.1 and WP_029041283.1

3. Fumarase, EC 4.2.1.2
   Fumarate + H2O ⇌ L-Malate  (cytosol)
   Genes: WP_029042310.1

4. Malate dehydrogenase, EC 1.1.1.37
   L-Malate + Nicotinamide adenine dinucleotide ⇌ H+ + Nicotinamide adenine dinucleotide - reduced + Oxaloacetate  (cytosol)
   Genes: WP_029041279.1 or WP_051332287.1

5. Citrate synthase, EC 2.3.3.3
   Acetyl-CoA + H2O + Oxaloacetate → Citrate + Coenzyme A + H+  (cytosol)
   Genes: WP_029039988.1 or WP_029041520.1 or WP_029041521.1

6. Aconitase, EC 4.2.1.3
   Citrate ⇌ Isocitrate  (cytosol)
   Genes: WP_029041196.1

7. Aconitase (half-reaction B, Isocitrate hydro-lyase), EC 4.2.1.3
   Cis-Aconitate + H2O ⇌ Isocitrate  (cytosol)
   Genes: WP_029041196.1

8. Isocitrate dehydrogenase (NADP), EC 1.1.1.42
   Isocitrate + Nicotinamide adenine dinucleotide phosphate ⇌ 2-Oxoglutarate + CO2 + Nicotinamide adenine dinucleotide phosphate - reduced  (cytosol)
   Genes: WP_029040863.1

9. 2-Oxogluterate dehydrogenase, EC 2.3.1.61
   2-Oxoglutarate + Coenzyme A + Nicotinamide adenine dinucleotide → CO2 + Nicotinamide adenine dinucleotide - reduced + Succinyl-CoA  (cytosol)
   Genes: WP_029041284.1 and WP_029041285.1 and WP_029041565.1

10. Aconitase (half-reaction A, Citrate hydro-lyase), EC 4.2.1.3
   Citrate ⇌ Cis-Aconitate + H2O  (cytosol)
   Genes: WP_029041196.1

Subsystem: Citric Acid Cycle